A KEGG organism pathway
Organism: Desulfolutivibrio sulfodismutans (Prokaryotes > Bacteria > Thermodesulfobacteriota > Desulfolutivibrio)
Projected from a reference pathway through KEGG orthologs, so not all of it need apply to this organism.

Reaction sequence 1
(1) D-Fructose 6-phosphate => D-Glucosamine 6-phosphate. L-Glutamine + D-Fructose 6-phosphate <=> L-Glutamate + D-Glucosamine 6-phosphate (R00768, EC 2.6.1.16). Catalysed by glutamine---fructose-6-phosphate transaminase (isomerizing): glmS (GD606_09460).
(2) D-Glucosamine 6-phosphate <=> alpha-D-Glucosamine 1-phosphate. alpha-D-Glucosamine 1-phosphate <=> D-Glucosamine 6-phosphate (R02060, EC 5.4.2.10). Catalysed by phosphoglucosamine mutase: GD606_00385.
(3) alpha-D-Glucosamine 1-phosphate => N-Acetyl-alpha-D-glucosamine 1-phosphate. Acetyl-CoA + alpha-D-Glucosamine 1-phosphate <=> CoA + N-Acetyl-alpha-D-glucosamine 1-phosphate (R05332, EC 2.3.1.157). Catalysed by bifunctional UDP-N-acetylglucosamine pyrophosphorylase / glucosamine-1-phosphate N-acetyltransferase: glmU (GD606_15715).
(4) N-Acetyl-alpha-D-glucosamine 1-phosphate => UDP-N-acetyl-alpha-D-glucosamine. UTP + N-Acetyl-alpha-D-glucosamine 1-phosphate <=> Diphosphate + UDP-N-acetyl-alpha-D-glucosamine (R00416, EC 2.7.7.23). Catalysed by bifunctional UDP-N-acetylglucosamine pyrophosphorylase / glucosamine-1-phosphate N-acetyltransferase: glmU.
(5) UDP-N-acetyl-alpha-D-glucosamine => UDP-N-acetyl-3-(1-carboxyvinyl)-D-glucosamine. Phosphoenolpyruvate + UDP-N-acetyl-alpha-D-glucosamine <=> UDP-N-acetyl-3-(1-carboxyvinyl)-D-glucosamine + Orthophosphate (R00660, EC 2.5.1.7). Catalysed by UDP-N-acetylglucosamine 1-carboxyvinyltransferase: murA (GD606_01870).
(6) UDP-N-acetyl-3-(1-carboxyvinyl)-D-glucosamine => UDP-N-acetylmuramate. UDP-N-acetylmuramate + NAD+ <=> UDP-N-acetyl-3-(1-carboxyvinyl)-D-glucosamine + NADH + H+ (R03191, EC 1.3.1.98). Catalysed by UDP-N-acetylmuramate dehydrogenase: GD606_08475. Alternatively: UDP-N-acetylmuramate + NADP+ <=> UDP-N-acetyl-3-(1-carboxyvinyl)-D-glucosamine + NADPH + H+ (R03192, EC 1.3.1.98). Catalysed by UDP-N-acetylmuramate dehydrogenase: GD606_08475.

Reaction sequence 2
(1) alpha-D-Glucose => alpha-D-Glucose 6-phosphate. ATP + alpha-D-Glucose <=> ADP + alpha-D-Glucose 6-phosphate (R01786, EC 2.7.1.2). Catalysed by glucokinase: GD606_09080.
(2) alpha-D-Glucose 6-phosphate <=> D-Glucose 1-phosphate. D-Glucose 1-phosphate <=> alpha-D-Glucose 6-phosphate (R00959, EC 5.4.2.2). Catalysed by phosphoglucomutase: pgm (GD606_01420); phosphomannomutase / phosphoglucomutase: GD606_13410.
(3) D-Glucose 1-phosphate <=> UDP-glucose. UTP + D-Glucose 1-phosphate <=> Diphosphate + UDP-glucose (R00289, EC 2.7.7.9). Catalysed by UTP--glucose-1-phosphate uridylyltransferase: galU (GD606_00390).

Reaction sequence 3
(1) UDP-glucose => UDP-glucuronate. UDP-glucose + H2O + 2 NAD+ <=> UDP-glucuronate + 2 NADH + 2 H+ (R00286, EC 1.1.1.22). Catalysed by UDPglucose 6-dehydrogenase: GD606_07430.
(2) UDP-glucuronate => UDP-D-xylose. UDP-glucuronate <=> UDP-D-xylose + CO2 (R01384, EC 4.1.1.35). Catalysed by UDP-glucuronate decarboxylase: GD606_16710.
(3) UDP-D-xylose <=> UDP-L-arabinose. UDP-L-arabinose <=> UDP-D-xylose (R01473, EC 5.1.3.5). Catalysed by UDP-arabinose 4-epimerase: galE (GD606_06735).

Reaction sequence 4
(1) D-Fructose 6-phosphate <=> D-Mannose 6-phosphate. D-Mannose 6-phosphate <=> D-Fructose 6-phosphate (R00772, EC 5.3.1.8). Catalysed by mannose-1-phosphate guanylyltransferase / mannose-6-phosphate isomerase: GD606_06025.
(2) D-Mannose 6-phosphate <=> D-Mannose 1-phosphate (R01818, EC 5.4.2.8). Catalysed by phosphomannomutase / phosphoglucomutase: GD606_13410.
(3) D-Mannose 1-phosphate <=> GDP-mannose. GTP + D-Mannose 1-phosphate <=> Diphosphate + GDP-mannose (R00885, EC 2.7.7.13). Catalysed by mannose-1-phosphate guanylyltransferase / mannose-6-phosphate isomerase: GD606_06025.

Further reactions
- UDP-glucuronate <=> UDP-D-galacturonate (R01385, EC 5.1.3.6). Catalysed by UDP-glucuronate 4-epimerase: GD606_12960.
- UDP-alpha-D-galactose <=> UDP-alpha-D-galactofuranose (R00505, EC 5.4.99.9). Catalysed by UDP-galactopyranose mutase: GD606_07580.
- Chitin => N-Acetyl-D-glucosamine. Chitin + H2O <=> N-Acetyl-D-glucosamine + Chitin (R01206, EC 3.2.1.14). Catalysed by chitinase: GD606_05460.
- Chitin => Chitobiose. Chitin + H2O <=> Chitobiose + Chitin (R02334, EC 3.2.1.14). Catalysed by chitinase: GD606_05460.
- Chitobiose => N-Acetyl-D-glucosamine. Chitobiose + H2O <=> 2 N-Acetyl-D-glucosamine (R00022, EC 3.2.1.52). Catalysed by beta-N-acetylhexosaminidase: GD606_01150.
- alpha-D-Glucose 6-phosphate <=> beta-D-Fructose 6-phosphate (R02740, EC 5.3.1.9). Catalysed by glucose-6-phosphate isomerase: GD606_01120.
- alpha-D-Glucose 6-phosphate <=> D-Fructose 6-phosphate (R13199, EC 5.3.1.9). Catalysed by glucose-6-phosphate isomerase: GD606_01120.
- D-Glucose 1-phosphate <=> CDP-glucose. CTP + D-Glucose 1-phosphate <=> Diphosphate + CDP-glucose (R00956, EC 2.7.7.33). Catalysed by glucose-1-phosphate cytidylyltransferase: rfbF (GD606_19855).
- D-Glucose 1-phosphate => dTDP-glucose. dTTP + D-Glucose 1-phosphate <=> Diphosphate + dTDP-glucose (R02328, EC 2.7.7.24). Catalysed by glucose-1-phosphate thymidylyltransferase: rfbA (GD606_16175).
- D-Mannose => D-Mannose 6-phosphate. Protein N(pi)-phospho-L-histidine + D-Mannose <=> Protein histidine + D-Mannose 6-phosphate (R02630, EC 2.7.1.191). Catalysed by mannose PTS system EIIA component: GD606_03405.

This pathway is Amino sugar and nucleotide sugar metabolism - Desulfolutivibrio sulfodismutans.
KEGG pathway dsd00520
Class: Metabolism > Glycan biosynthesis and metabolism

Modules complete in this genome
- UDP-Glc biosynthesis, Glc => UDP-Glc (M00549)
- UDP-GlcNAc biosynthesis, prokaryotes, Fru-6P => UDP-GlcNAc (M00909)
- UDP-MurNAc biosynthesis, Fru-6P => UDP-MurNAc (M00995)
- UDP-Xyl/L-Ara biosynthesis, UDP-Glc => UDP-Xyl => UDP-L-Ala (M00997)
- UDP-GlcA/GalA biosynthesis, UDP-Glc => UDP-GlcA => UDP-GalA (M00999)
- GDP-Man biosynthesis, Fru-6P => GDP-Man (M01000)
